Tryptophan metabolism - Comamonas terrigena
KEGG pathway ctez00380
Organism: Comamonas terrigena (Prokaryotes > Bacteria > Betaproteobacteria > Comamonas)
Genes are placed on KEGG's reference pathway by orthology. The organism may not use every step.
Only part of this genome's gene assignments is listed here.
Class: Metabolism > Amino acid metabolism

Reactions
* L-Tryptophan => L-Formylkynurenine. L-Tryptophan + Oxygen <=> L-Formylkynurenine (R00678, EC 1.13.11.11). Catalysed by tryptophan 2,3-dioxygenase: kynA (CT3_32320).
* L-Formylkynurenine => L-Kynurenine. L-Formylkynurenine + H2O <=> Formate + L-Kynurenine (R01959, EC 3.5.1.9). Catalysed by arylformamidase: kynB (CT3_32270).
* 3-Hydroxy-L-kynurenine => 3-Hydroxyanthranilate. 3-Hydroxy-L-kynurenine + H2O <=> 3-Hydroxyanthranilate + L-Alanine (R02668, EC 3.7.1.3). Catalysed by kynureninase: kynU (CT3_32280).
* 3-Hydroxyanthranilate => Cinnavalininate. 2 3-Hydroxyanthranilate + 4 Oxygen <=> Cinnavalininate + 2 Superoxide + 2 Hydrogen peroxide + 2 H+ (R02670, EC 1.11.1.21, 1.11.1.6). Catalysed by catalase: katE (CT3_17580); catalase-peroxidase: katG (CT3_21410).
* Indole-3-acetaldehyde => Indole-3-acetate. Indole-3-acetaldehyde + NAD+ + H2O <=> Indole-3-acetate + NADH + H+ (R02678, EC 1.2.1.3). Catalysed by aldehyde dehydrogenase (NAD+): CT3_13900.
* (Indol-3-yl)acetamide => Indole-3-acetate. (Indol-3-yl)acetamide + H2O <=> Indole-3-acetate + Ammonia (R03096, EC 3.5.1.4). Catalysed by amidase: CT3_33050, CT3_41210.
* 3-Indoleacetonitrile => Indole-3-acetate. 3-Indoleacetonitrile + 2 H2O <=> Indole-3-acetate + Ammonia (R03093, EC 3.5.5.1). Catalysed by nitrilase: CT3_39300.
* L-Formylkynurenine => Formylanthranilate. L-Formylkynurenine + H2O <=> Formylanthranilate + L-Alanine (R03936, EC 3.7.1.3). Catalysed by kynureninase: kynU.
* Formylanthranilate => Anthranilate. Formylanthranilate + H2O <=> Formate + Anthranilate (R00988, EC 3.5.1.9). Catalysed by arylformamidase: kynB.
* L-Kynurenine => Anthranilate. L-Kynurenine + H2O <=> Anthranilate + L-Alanine (R00987, EC 3.7.1.3). Catalysed by kynureninase: kynU.
* 3-Hydroxykynurenamine => 4,8-Dihydroxyquinoline. 3-Hydroxykynurenamine + Oxygen <=> 4,8-Dihydroxyquinoline + Ammonia + Hydrogen peroxide (R04907, EC 1.4.3.4). Catalysed by monoamine oxidase: CT3_12730.
* 2-Oxoadipate => Glutaryl-CoA. 2-Oxoadipate + CoA + NAD+ <=> Glutaryl-CoA + CO2 + NADH + H+ (R01933, EC 1.2.1.-). Catalysed by dihydrolipoyl dehydrogenase: CT3_09440, lpdA (CT3_21800), odhL (CT3_22210); 2-oxoglutarate dehydrogenase E2 component (dihydrolipoamide succinyltransferase): sucB (CT3_22220).
* Glutaryl-CoA => Crotonoyl-CoA. Glutaryl-CoA + Electron-transferring flavoprotein <=> Crotonoyl-CoA + Reduced electron-transferring flavoprotein + CO2 (R02488, EC 1.3.8.6). Catalysed by glutaryl-CoA dehydrogenase: gcdH (CT3_31900).
* Crotonoyl-CoA => (S)-3-Hydroxybutanoyl-CoA. (S)-3-Hydroxybutanoyl-CoA <=> Crotonoyl-CoA + H2O (R03026, EC 4.2.1.17). Catalysed by enoyl-CoA hydratase: paaF (CT3_34880).
* Acetoacetyl-CoA => Acetyl-CoA. 2 Acetyl-CoA <=> CoA + Acetoacetyl-CoA (R00238, EC 2.3.1.9). Catalysed by acetyl-CoA C-acetyltransferase: CT3_00160, CT3_04630, phbA (CT3_19760), CT3_23410, CT3_36080.
* 5-Hydroxy-N-formylkynurenine => 5-Hydroxykynurenine. 5-Hydroxy-N-formylkynurenine + H2O <=> 5-Hydroxykynurenine + Formate (R04911, EC 3.5.1.9). Catalysed by arylformamidase: kynB.
* 5-Hydroxykynurenamine => 4,6-Dihydroxyquinoline. 5-Hydroxykynurenamine + H2O + Oxygen <=> 4,6-Dihydroxyquinoline + Ammonia + Hydrogen peroxide + H2O (R04908, EC 1.4.3.4). Catalysed by monoamine oxidase: CT3_12730.
* Serotonin => 5-Hydroxyindoleacetaldehyde. Serotonin + H2O + Oxygen <=> 5-Hydroxyindoleacetaldehyde + Ammonia + Hydrogen peroxide (R02908, EC 1.4.3.4). Catalysed by monoamine oxidase: CT3_12730.
* 5-Hydroxyindoleacetaldehyde => 5-Hydroxyindoleacetate. 5-Hydroxyindoleacetaldehyde + NAD+ + H2O <=> 5-Hydroxyindoleacetate + H+ + NADH (R04903, EC 1.2.1.3). Catalysed by aldehyde dehydrogenase (NAD+): CT3_13900.
* Tryptamine => Indole-3-acetaldehyde. Tryptamine + H2O + Oxygen <=> Indole-3-acetaldehyde + Ammonia + Hydrogen peroxide (R02173, EC 1.4.3.4). Catalysed by monoamine oxidase: CT3_12730.
